# Cytoskeleton organisation > microtubular network > microtubule Tubulin heterodimer formation > CCT-interacting tubulin folding cofactor (PLP3)

Organism: Physcomitrium patens
Source: MapMan bin assignment (MapMan store resource 542)

Genes assigned to this bin (1):
- pp3c17_20760v3.1

Identifier: 20.1.2.3
Parent bin: Cytoskeleton organisation > microtubular network > microtubule Tubulin heterodimer formation
